Organism: Rhinocladiella mackenziei CBS 650.93. Proteins placed by automatic annotation (unreviewed entries).

Sub-pathway: L-arginine from L-ornithine and carbamoyl phosphate
Step 3 of 3: argininosuccinate lyase (EC 4.3.2.1). Genes: Z518_01396 (A0A0D2IWA5)
  2-(N(omega)-L-arginino)succinate = fumarate + L-arginine [RHEA:24020]

Sub-pathway: N(2)-acetyl-L-ornithine from L-glutamate
Step 1 of 4: amino-acid N-acetyltransferase (EC 2.3.1.1). Genes: Z518_08415 (A0A0D2I9H6)
  L-glutamate + acetyl-CoA = N-acetyl-L-glutamate + CoA + H(+) [RHEA:24292]
Step 1 of 4: amino-acid N-acetyltransferase (EC 2.3.1.1); glutamate N-acetyltransferase (EC 2.3.1.35). Genes: Z518_00773 (A0A0D2G4P8)
  L-glutamate + acetyl-CoA = N-acetyl-L-glutamate + CoA + H(+) [RHEA:24292]
  N(2)-acetyl-L-ornithine + L-glutamate = N-acetyl-L-glutamate + L-ornithine [RHEA:15349]

Not placed at a step:
Other members. Genes: Z518_02747 (A0A0D2G0Q9), Z518_04355 (A0A0D2IL00), Z518_11107 (A0A0D2ISF4), Z518_01418 (A0A0D2J3N6)

Pathway: L-arginine biosynthesis (amino-acid biosynthesis) in Rhinocladiella mackenziei CBS 650.93.
